Protoporphyrin-IX biosynthesis in Desulfuribacillus alkaliarsenatis

Class: Porphyrin-containing compound metabolism. Proteins placed by automatic annotation (unreviewed entries).

Sub-pathway: 5-aminolevulinate from L-glutamyl-tRNA(Glu)
Step 1 of 2: glutamyl-tRNA reductase (EC 1.2.1.70). Genes: hemA (BHF68_01105, A0A1E5G562)
  (S)-4-amino-5-oxopentanoate + tRNA(Glu) + NADP(+) = L-glutamyl-tRNA(Glu) + NADPH + H(+) [RHEA:12344]
Step 2 of 2: glutamate-1-semialdehyde 2,1-aminomutase (EC 5.4.3.8). Genes: hemL (BHF68_01140, A0A1E5G6E0)
  (S)-4-amino-5-oxopentanoate = 5-aminolevulinate [RHEA:14265]

Sub-pathway: coproporphyrinogen-III from 5-aminolevulinate
Step 1 of 4: porphobilinogen synthase (EC 4.2.1.24). Genes: BHF68_01130 (A0A1E5G552)
  2 5-aminolevulinate = porphobilinogen + 2 H2O + H(+) [RHEA:24064]
